CDP-diacylglycerol biosynthesis in Corynebacterium tapiri

Class: Phospholipid metabolism. Proteins placed by automatic annotation (unreviewed entries).

Sub-pathway: CDP-diacylglycerol from sn-glycerol 3-phosphate
Step 3 of 3: phosphatidate cytidylyltransferase (EC 2.7.7.41). Genes: FHE74_02730 (A0A5C4U5D1)
  a 1,2-diacyl-sn-glycero-3-phosphate + CTP + H(+) = a CDP-1,2-diacyl-sn-glycerol + diphosphate [RHEA:16229]
